Organism: Massilia eurypsychrophila. Proteins placed by automatic annotation (unreviewed entries).

Sub-pathway: L-homoserine from L-aspartate
Step 1 of 3: aspartate kinase (EC 2.7.2.4). Genes: CR105_19580 (A0A2G8TAY9)
  L-aspartate + ATP = 4-phospho-L-aspartate + ADP [RHEA:23776]
Step 2 of 3: aspartate-semialdehyde dehydrogenase (EC 1.2.1.11). Genes: asd (CR105_18150, A0A2G8TCE1)
  L-aspartate 4-semialdehyde + phosphate + NADP(+) = 4-phospho-L-aspartate + NADPH + H(+) [RHEA:24284]

Sub-pathway: L-methionine from L-homocysteine (MetE route)
Step 1 of 1: 5-methyltetrahydropteroyltriglutamate--homocysteine S-methyltransferase (EC 2.1.1.14). Genes: metE (CR105_02860, A0A2G8TJ43)
  5-methyltetrahydropteroyltri-L-glutamate + L-homocysteine = tetrahydropteroyltri-L-glutamate + L-methionine [RHEA:21196]

Sub-pathway: L-methionine from L-homocysteine (MetH route)
Step 1 of 1: methionine synthase (EC 2.1.1.13). Genes: CR105_09885 (A0A2G8THH0)
  (6S)-5-methyl-5,6,7,8-tetrahydrofolate + L-homocysteine = (6S)-5,6,7,8-tetrahydrofolate + L-methionine [RHEA:11172]

Sub-pathway: O-succinyl-L-homoserine from L-homoserine
Step 1 of 1: homoserine O-succinyltransferase (EC 2.3.1.46). Genes: metXS (CR105_10065, A0A2G8THG2)
  L-homoserine + succinyl-CoA = O-succinyl-L-homoserine + CoA [RHEA:22008]

Not placed at a step:
Other members. Genes: CR105_24675 (A0A2G8T8P8)

Pathway: L-methionine biosynthesis via de novo pathway (amino-acid biosynthesis) in Massilia eurypsychrophila.
